Pyruvate fermentation to lactate in Vagococcus penaei

Class: Fermentation. Proteins placed by automatic annotation (unreviewed entries).

Sub-pathway: (S)-lactate from pyruvate
Step 1 of 1: L-lactate dehydrogenase (EC 1.1.1.27). Genes: ldh (BW732_06815, A0A1Q2D696)
  (S)-lactate + NAD(+) = pyruvate + NADH + H(+) [RHEA:23444]
